Lipid metabolism > glycerolipid biosynthesis > phosphatidate > diacylglycerol kinase
Populus trichocarpa, MapMan bin assignment (PLAZA 5.0)

Identifier: 5.2.1.4
Parent bin: Lipid metabolism > glycerolipid biosynthesis > phosphatidate

Genes assigned to this bin (8):
LOC18095665 LOC7465998 LOC7479175 LOC7484732 LOC7488999 LOC7490191 LOC7497406 Potri.006G172400
